RNA processing > RNA modification > dihydrouridylation > tRNA dihydrouridine synthase
Fragaria vesca, MapMan bin assignment (PLAZA 5.0)

Identifier: 16.5.4.1
Parent bin: RNA processing > RNA modification > dihydrouridylation

Genes assigned to this bin (3):
- FvH4_1g16470
- FvH4_2g10690
- FvH4_7g01180
